Organism: Smittium culicis. Proteins placed by automatic annotation (unreviewed entries).

Sub-pathway: selenocysteinyl-tRNA(Sec) from L-seryl-tRNA(Sec) (archaeal/eukaryal route)
Step 2 of 2: O-phospho-L-seryl-tRNA(Sec):L-selenocysteinyl-tRNA synthase (EC 2.9.1.2). Genes: AYI70_g12211 (A0A1R1WYE3), AYI70_g9664 (A0A1R1XA98), AYI69_g6881 (A0A1R1XW11), AYI69_g4289 (A0A1R1YEZ8)
  O-phospho-L-seryl-tRNA(Sec) + selenophosphate + H2O = L-selenocysteinyl-tRNA(Sec) + 2 phosphate [RHEA:25041]

Not placed at a step:
Other members. Genes: AYI70_g540 (A0A1R1YGA1), AYI69_g1512 (A0A1R1YQ25)

Pathway: selenocysteinyl-tRNA(Sec) biosynthesis (aminoacyl-trna biosynthesis) in Smittium culicis.
